A KEGG organism pathway
Organism: Halopseudomonas maritima (Prokaryotes > Bacteria > other Gammaproteobacteria > Halopseudomonas)
Derived from the reference map by orthology, which does not show that the pathway is active here.

[Reactions]
L-Selenocysteine => L-Alanine + Hydrogen selenide. L-Selenocysteine + Reduced acceptor <=> Hydrogen selenide + L-Alanine + Acceptor (R03599, EC 4.4.1.16). Catalysed by cysteine desulfurase / selenocysteine lyase: HV822_17165.
Hydrogen selenide => Selenophosphoric acid. ATP + Hydrogen selenide + H2O <=> AMP + Selenophosphoric acid + Orthophosphate (R03595, EC 2.7.9.3). Catalysed by selenide, water dikinase: selD (HV822_16610).
L-Seryl-tRNA(Sec) + Selenophosphoric acid => L-Selenocysteinyl-tRNA(Sec). L-Seryl-tRNA(Sec) + Selenophosphoric acid <=> L-Selenocysteinyl-tRNA(Sec) + Orthophosphate (R08219, EC 2.9.1.1). Catalysed by L-seryl-tRNA(Ser) seleniumtransferase: selA (HV822_03370).
Selenate => Adenylyl selenate. ATP + Selenate <=> Diphosphate + Adenylyl selenate (R04929, EC 2.7.7.4). Catalysed by bifunctional enzyme CysN/CysC: cysN (HV822_12830); sulfate adenylyltransferase subunit 2: cysD (HV822_12820).
Selenohomocysteine => L-Selenomethionine. Selenohomocysteine + 5-Methyltetrahydropteroyltri-L-glutamate <=> L-Selenomethionine + Tetrahydropteroyltri-L-glutamate (R09365, EC 2.1.1.13, 2.1.1.14). Catalysed by 5-methyltetrahydrofolate--homocysteine methyltransferase: metH (HV822_15920); 5-methyltetrahydropteroyltriglutamate--homocysteine methyltransferase: HV822_01985, metE (HV822_04910).
L-Selenomethionine => Selenomethionyl-tRNA(Met). ATP + L-Selenomethionine + tRNA(Met) <=> AMP + Diphosphate + Selenomethionyl-tRNA(Met) (R04773, EC 6.1.1.10). Catalysed by methionyl-tRNA synthetase: metG (HV822_00485).

Name of this pathway: Selenocompound metabolism - Halopseudomonas maritima
KEGG pathway harr00450
Class: Metabolism > Metabolism of other amino acids
